MapMan bin: RNA biosynthesis > RNA polymerase II-dependent transcription > transcription initiation > TFIIa basal transcription factor heterodimer > small subunit
Species: Setaria viridis
Database: MapMan bin assignment (PLAZA 5.0)
Identifier: 15.3.3.1.2
Parent bin: RNA biosynthesis > RNA polymerase II-dependent transcription > transcription initiation > TFIIa basal transcription factor heterodimer

Genes assigned to this bin (2):
- LOC117848954 (transcription initiation factor IIA subunit 2)
- LOC117867099 (transcription initiation factor IIA subunit 2)
